Plant polysaccharide degradation in Enterococcus faecium ERR2221317
Subsystem of AGORA2 Enterococcus faecium ERR2221317, a genome-scale metabolic model of Enterococcus faecium ERR2221317, version 2.01. It holds 6 reactions and 1 gene.

reaction | equation | compartment | EC | gene rule | PMID
a-galactosidase (melibiose) | H2O + Melibiose → D-Galactose + D-glucose | cytosol | 3.2.1.22 | ERR2221317.contigs.RAST.CDS.1684 | -
a-galactosidase (stachyose) | H2O + Stachyose ⇌ D-Galactose + Raffinose | cytosol | 3.2.1.22 | ERR2221317.contigs.RAST.CDS.1684 | -
Raffinose galactohydrolase | H2O + Raffinose → D-Galactose + Sucrose | cytosol | 3.2.1.22 | ERR2221317.contigs.RAST.CDS.1684 | -
Beta-2-1 fructan degradation, extracellular | 2 H2O + Kestose (2 fru, 1 glc inulin-type fructo-oligosaccharide) → 2 D-Fructose + D-glucose | extracellular space | 3.2.1.65 | - | -
Beta-2-1 fructan degradation, extracellular | 4 H2O + Kestopentaose (4 fru, 1 glc inulin-type fructo-oligosaccharide) → 4 D-Fructose + D-glucose | extracellular space | 3.2.1.65 | - | -
Beta-2-1 fructan degradation, extracellular | 3 H2O + Kestotetraose (3 fru, 1 glc inulin-type fructo-oligosaccharide) → 3 D-Fructose + D-glucose | extracellular space | 3.2.1.65 | - | -